RNA processing > messenger ribonucleoparticle (mRNP) export > TREX/THO mRNP trafficking complex > THO subcomplex > component THOC2/Tho2
Miscanthus sinensis, MapMan bin assignment (PLAZA 5.0)

Identifier: 16.10.1.1.2
Parent bin: RNA processing > messenger ribonucleoparticle (mRNP) export > TREX/THO mRNP trafficking complex > THO subcomplex

Genes assigned to this bin (2):
- Misin05G370800
- Misin06G382900
